Gluconeogenesis in Mycobacterium florentinum

Class: Carbohydrate biosynthesis. Proteins placed by automatic annotation (unreviewed entries).

Member: phosphoenolpyruvate carboxykinase (GTP) (EC 4.1.1.32). Genes: pckG (AWC05_22830, A0A1X1U694)
  oxaloacetate + GTP = phosphoenolpyruvate + GDP + CO2 [RHEA:10388]
Member: fructose-bisphosphatase (EC 3.1.3.11). Genes: AWC05_16235 (A0A1X1UF88)
  beta-D-fructose 1,6-bisphosphate + H2O = beta-D-fructose 6-phosphate + phosphate [RHEA:11064]
Member: glucose-6-phosphate isomerase (EC 5.3.1.9). Genes: pgi (AWC05_09190, A0A1X1UKP1)
  alpha-D-glucose 6-phosphate = beta-D-fructose 6-phosphate [RHEA:11816]
Member: triose-phosphate isomerase (EC 5.3.1.1). Genes: tpiA (AWC05_19095, A0A1X1UAH6)
  D-glyceraldehyde 3-phosphate = dihydroxyacetone phosphate [RHEA:18585]
Member: pyruvate carboxylase (EC 6.4.1.1). Genes: AWC05_06060 (A0A1X1TU42)
  hydrogencarbonate + pyruvate + ATP = oxaloacetate + ADP + phosphate + H(+) [RHEA:20844]
